EMBL GEMs Inquilinus limosus: ATP-driven transport
Organism: Inquilinus limosus
3 reactions and 11 genes.
The model file names no subsystems; reactions are grouped by the subsystem or pathway that their identifiers have in BiGG, VMH, KEGG or MetaCyc, so a group may be only a fragment of its pathway.

1. L-arginine transport via ABC system (ARGabc), EC 3.6.3.21
   ATP [cytosol] + H2O [cytosol] + L-Arginine [extracellular space] → ADP [cytosol] + L-Arginine [cytosol] + H+ [cytosol] + Phosphate [cytosol]
   Genes: WP_088149756.1 and WP_088149868.1 and WP_088150060.1

2. Raffinose transport via ABC system (import) (RAFFabc)
   ATP [cytosol] + H2O [cytosol] + Raffinose [extracellular space] → ADP [cytosol] + H+ [cytosol] + Phosphate [cytosol] + Raffinose [cytosol]
   Genes: WP_088149889.1 and WP_088153028.1 and WP_088153040.1

3. L-threonine transport via ABC system (THRabc)
   ATP [cytosol] + H2O [cytosol] + L-Threonine [extracellular space] → ADP [cytosol] + H+ [cytosol] + Phosphate [cytosol] + L-Threonine [cytosol]
   Genes: WP_088148965.1 and WP_088149650.1 and WP_088150198.1 and WP_088152085.1 and WP_088152809.1